Lipoprotein biosynthesis (N-acyl transfer) in Oligella urethralis DNF00040

Class: Protein modification. Proteins placed by automatic annotation (unreviewed entries).

Member: apolipoprotein N-acyltransferase (EC 2.3.1.269). Genes: lnt (HMPREF2130_01700, A0A096AMK9)
  N-terminal S-1,2-diacyl-sn-glyceryl-L-cysteinyl-[lipoprotein] + a glycerophospholipid = N-acyl-S-1,2-diacyl-sn-glyceryl-L-cysteinyl-[lipoprotein] + a 2-acyl-sn-glycero-3-phospholipid + H(+) [RHEA:48228]
